Organism: Lapidilactobacillus concavus DSM 17758. Proteins placed by automatic annotation (unreviewed entries).

Sub-pathway: AMP from ADP
Step 1 of 1: adenylate kinase (EC 2.7.4.3). Genes: adk (FC15_GL000181, A0A0R1W4L5)
  AMP + ATP = 2 ADP [RHEA:12973]

Sub-pathway: AMP from adenine
Step 1 of 1: adenine phosphoribosyltransferase (EC 2.4.2.7). Genes: apt (FC15_GL000937, A0A0R1W7S5)
  AMP + diphosphate = 5-phospho-alpha-D-ribose 1-diphosphate + adenine [RHEA:16609]

Pathway: AMP biosynthesis via salvage pathway (purine metabolism) in Lapidilactobacillus concavus DSM 17758.
